Organism: Sus scrofa

Inferred computationally, by protein orthology, from the curated human pathway; names of forms and residue numbers follow that pathway's proteins.

Steps, following the curated links (steps without a link are placed after those that make their inputs):

1. MUS81 binds EME1, EME2
EME1,EME2 + 2 MUS81 -> MUS81:EME1, (MUS81:EME2)
Compartment: nucleoplasm
Where:
  EME1,EME2 = any of EME1, EME2
  MUS81:EME1, (MUS81:EME2) = any of MUS81:EME1, MUS81:EME2
  MUS81:EME1 = complex of EME1, MUS81
  MUS81:EME2 = complex of EME2, MUS81
References, PMID: 12721304, 12686547, 17289582
Next: step 3, step 2

2. SLX1A:SLX4 binds MUS81:EME1,(MUS81:EME2)
SLX1A:SLX4 + MUS81:EME1, (MUS81:EME2) -> SLX1A:SLX4:MUS81:EME1,(MUS81:EME2)
Compartment: nucleoplasm
Where:
  SLX1A:SLX4 = complex of SLX1A, SLX4
  SLX1A:SLX4:MUS81:EME1,(MUS81:EME2) = complex of SLX1A:SLX4, MUS81:EME1, (MUS81:EME2)
References, PMID: 19596236, 24076221
Next: step 5

3. MUS81:EME1,EME2 cleaves D-loop
Extended D-Loop:p-MRN:p-S1981,Ac-K3016-ATM:KAT5:EXO1,DNA2:BLM,WRN:p-S990,Ac-K1249-BRIP1:p-BRCA1-C complex:PALB2:p-T3387-BRCA2:SEM1:p-T309-RAD51:RAD51AP1:CX3 complex -> Cleaved D-Loop:p-MRN:p-S1981,Ac-K3016-ATM:KAT5:EXO1,DNA2:BLM,WRN:p-BRCA1-C complex:PALB2:p-T3387-BRCA2:p-T309-RAD51:RAD51AP1:CX3 complex
Compartment: nucleoplasm
Catalyst: MUS81:EME1, (MUS81:EME2), DNA endonuclease activity
Where:
  Extended D-Loop:p-MRN:p-S1981,Ac-K3016-ATM:KAT5:EXO1,DNA2:BLM,WRN:p-S990,Ac-K1249-BRIP1:p-BRCA1-C complex:PALB2:p-T3387-BRCA2:SEM1:p-T309-RAD51:RAD51AP1:CX3 complex = complex of Extended D-Loop:p-MRN:p-S1981,Ac-K3016-ATM:KAT5:EXO1,DNA2:BLM,WRN:p-S990,Ac-K1249-BRIP1:p-BRCA1-C complex:PALB2:p-T3387-BRCA2:SEM1:p-T309-RAD51:RAD51AP1, CX3 complex
  Extended D-Loop:p-MRN:p-S1981,Ac-K3016-ATM:KAT5:EXO1,DNA2:BLM,WRN:p-S990,Ac-K1249-BRIP1:p-BRCA1-C complex:PALB2:p-T3387-BRCA2:SEM1:p-T309-RAD51:RAD51AP1 = complex of KAT5, BRCA1-C complex:PALB2:p-T3387-BRCA2:SEM1:p-T309-RAD51:RAD51AP1, BCDX2 complex, Extended D-loop, EXO1,DNA2:BLM,WRN, p-MRN, phospho-ATM, phospho-BRIP1
  BRCA1-C complex:PALB2:p-T3387-BRCA2:SEM1:p-T309-RAD51:RAD51AP1 = complex of RAD51AP1, PALB2, SEM1:p-T3387-BRCA2:p-T309-RAD51 complex, BRCA1-C complex
  SEM1:p-T3387-BRCA2:p-T309-RAD51 complex = complex of 6 phospho-RAD51, p-T3387-BRCA2:SEM1
  phospho-RAD51: with O-phospho-L-threonine at 309
  p-T3387-BRCA2:SEM1 = complex of p-T3387-BRCA2 homologue I3LFN0, Ghost homologue of SEM1
  p-T3387-BRCA2 homologue I3LFN0: with O-phospho-L-threonine at 3387
  BRCA1-C complex = complex of p-5S-BRCA1:p-2T-BARD1, p-S327,T847,T859-RBBP8 homotetramer
  p-5S-BRCA1:p-2T-BARD1 = any of p-5S-BRCA1:p-2T-BARD1, K6PolyUb,p-5S-BRCA1:K6PolyUb,p-2T-BARD1
  K6PolyUb,p-5S-BRCA1:K6PolyUb,p-2T-BARD1 = complex of phospho-BRCA1 {O-phospho-L-serine at 988, O-phospho-L-serine at 1387, O-phospho-L-serine at 1423, O-phospho-L-serine at 1457, O-phospho-L-serine at 1524, ubiquitinylated lysine}, phospho-BARD1 {ubiquitinylated lysine, O-phospho-L-threonine at 714, O-phospho-L-threonine at 734}
  p-S327,T847,T859-RBBP8 homotetramer = complex of 4 phospho-RBBP8 {O-phospho-L-serine at 327, O-phospho-L-threonine at 847, O-phospho-L-threonine at 859}
  BCDX2 complex = complex of RAD51D, XRCC2, RAD51B, RAD51C
  EXO1,DNA2:BLM,WRN = any of DNA2:BLM:TOP3A:RMI1:RMI2, EXO1:BLM,WRN, DNA2:WRN
  DNA2:BLM:TOP3A:RMI1:RMI2 = complex of BLM:TOP3A:RMI1:RMI2, DNA2
  BLM:TOP3A:RMI1:RMI2 = complex of TOP3A, RMI1, BLM, RMI2
  EXO1:BLM,WRN = complex of BLM,WRN, EXO1
  BLM,WRN = any of BLM, WRN
  DNA2:WRN = complex of WRN, DNA2
  p-MRN = complex of phospho-NBN, MRE11, RAD50
  phospho-NBN: with O-phospho-L-serine at 343
  phospho-ATM: with O-phospho-L-serine at 1981, N6-acetyl-L-lysine at 3016
  phospho-BRIP1: with O-phospho-L-serine at 990, N6-acetyl-L-lysine at 1249
  CX3 complex = complex of XRCC3, RAD51C
  Cleaved D-Loop:p-MRN:p-S1981,Ac-K3016-ATM:KAT5:EXO1,DNA2:BLM,WRN:p-BRCA1-C complex:PALB2:p-T3387-BRCA2:p-T309-RAD51:RAD51AP1:CX3 complex = complex of CX3 complex, Cleaved D-Loop:p-MRN:p-S1981,Ac-K3016-ATM:KAT5:EXO1,DNA2:BLM,WRN:p-BRCA1-C complex:PALB2:p-T3387-BRCA2:p-T309-RAD51:RAD51AP1
  Cleaved D-Loop:p-MRN:p-S1981,Ac-K3016-ATM:KAT5:EXO1,DNA2:BLM,WRN:p-BRCA1-C complex:PALB2:p-T3387-BRCA2:p-T309-RAD51:RAD51AP1 = complex of Cleaved D-loop, KAT5, BRCA1-C complex:PALB2:p-T3387-BRCA2:SEM1:p-T309-RAD51:RAD51AP1, BCDX2 complex, EXO1,DNA2:BLM,WRN, p-MRN, phospho-ATM, phospho-BRIP1
References, PMID: 14527420, 24371268, 22645308
Follows, from another pathway: D-loop extension by DNA polymerases

4. Ligation of DNA and formation of Holliday structures following repair synthesis
Extended D-Loop:p-MRN:p-S1981,Ac-K3016-ATM:KAT5:EXO1,DNA2:BLM,WRN:p-S990,Ac-K1249-BRIP1:p-BRCA1-C complex:PALB2:p-T3387-BRCA2:SEM1:p-T309-RAD51:RAD51AP1:CX3 complex -> Holliday Junction:p-MRN:p-S1981,Ac-K3016-ATM:KAT5:EXO1,DNA2:BLM,WRN:p-S990,Ac-K1249-BRIP1:p-BRCA1-C complex:PALB2:p-T3387-BRCA2:SEM1:p-T309-RAD51:RAD51AP1:CX3 complex
Compartment: nucleoplasm
Where:
  Holliday Junction:p-MRN:p-S1981,Ac-K3016-ATM:KAT5:EXO1,DNA2:BLM,WRN:p-S990,Ac-K1249-BRIP1:p-BRCA1-C complex:PALB2:p-T3387-BRCA2:SEM1:p-T309-RAD51:RAD51AP1:CX3 complex = complex of Holliday Junction:p-MRN:p-S1981,Ac-K3016-ATM:KAT5:EXO1,DNA2:BLM,WRN:p-S990,Ac-K1249-BRIP1:p-BRCA1-C complex:PALB2:p-T3387-BRCA2:p-T309-RAD51:RAD51AP1, CX3 complex
  Holliday Junction:p-MRN:p-S1981,Ac-K3016-ATM:KAT5:EXO1,DNA2:BLM,WRN:p-S990,Ac-K1249-BRIP1:p-BRCA1-C complex:PALB2:p-T3387-BRCA2:p-T309-RAD51:RAD51AP1 = complex of KAT5, Holliday Junction, BRCA1-C complex:PALB2:p-T3387-BRCA2:SEM1:p-T309-RAD51:RAD51AP1, BCDX2 complex, EXO1,DNA2:BLM,WRN, p-MRN, phospho-ATM, phospho-BRIP1
References, PMID: 20965415
Follows, from another pathway: D-loop extension by DNA polymerases
Next: step 5

5. Cleavage of Holliday junctions by GEN1 or SLX1A:SLX4:MUS81:EME1,(MUS81:EME2)
Holliday Junction:p-MRN:p-S1981,Ac-K3016-ATM:KAT5:EXO1,DNA2:BLM,WRN:p-S990,Ac-K1249-BRIP1:p-BRCA1-C complex:PALB2:p-T3387-BRCA2:SEM1:p-T309-RAD51:RAD51AP1:CX3 complex -> Cleaved Holliday Junction:p-MRN:p-S1981,Ac-K3016-ATM:KAT5:EXO1,DNA2:BLM,WRN:p-BRCA1-C complex:PALB2:p-T3387-BRCA2:SEM1:p-T309-RAD51:RAD51AP1:CX3 complex
Compartment: nucleoplasm
Catalyst: SLX1A:SLX4:MUS81:EME1,(MUS81:EME2),GEN1, DNA endonuclease activity
Where:
  Cleaved Holliday Junction:p-MRN:p-S1981,Ac-K3016-ATM:KAT5:EXO1,DNA2:BLM,WRN:p-BRCA1-C complex:PALB2:p-T3387-BRCA2:SEM1:p-T309-RAD51:RAD51AP1:CX3 complex = complex of CX3 complex, Cleaved Holliday Junction:p-MRN:p-S1981,Ac-K3016-ATM:KAT5:EXO1,DNA2:BLM,WRN:p-BRCA1-C complex:PALB2:p-T3387-BRCA2:p-T309-RAD51:RAD51AP1
  Cleaved Holliday Junction:p-MRN:p-S1981,Ac-K3016-ATM:KAT5:EXO1,DNA2:BLM,WRN:p-BRCA1-C complex:PALB2:p-T3387-BRCA2:p-T309-RAD51:RAD51AP1 = complex of KAT5, BRCA1-C complex:PALB2:p-T3387-BRCA2:SEM1:p-T309-RAD51:RAD51AP1, BCDX2 complex, cleaved Holliday structure, EXO1,DNA2:BLM,WRN, p-MRN, phospho-ATM, phospho-BRIP1
  SLX1A:SLX4:MUS81:EME1,(MUS81:EME2),GEN1 = any of SLX1A:SLX4:MUS81:EME1,(MUS81:EME2), GEN1
References, PMID: 24076221, 24831703

6. FIRRM binds FIGNL1
FIGNL1 + FIRRM -> FIRRM:FIGNL1
Compartment: nucleoplasm
Where:
  FIRRM:FIGNL1 = complex of FIGNL1, FIRRM
References, PMID: 29608566, 23754376
Next: step 7, step 8

7. FIGNL1 binds RAD51
Holliday Junction:p-MRN:p-S1981,Ac-K3016-ATM:KAT5:EXO1,DNA2:BLM,WRN:p-S990,Ac-K1249-BRIP1:p-BRCA1-C complex:PALB2:p-T3387-BRCA2:SEM1:p-T309-RAD51:RAD51AP1:CX3 complex + FIRRM:FIGNL1 -> Holliday Junction:p-MRN:p-S1981,Ac-K3016-ATM:KAT5:EXO1,DNA2:BLM,WRN:p-S990,Ac-K1249-BRIP1:p-BRCA1-C complex:PALB2:p-T3387-BRCA2:SEM1:FIRRM:FIGNL1:p-T309-RAD51:RAD51AP1:CX3 complex
Compartment: nucleoplasm
Where:
  Holliday Junction:p-MRN:p-S1981,Ac-K3016-ATM:KAT5:EXO1,DNA2:BLM,WRN:p-S990,Ac-K1249-BRIP1:p-BRCA1-C complex:PALB2:p-T3387-BRCA2:SEM1:FIRRM:FIGNL1:p-T309-RAD51:RAD51AP1:CX3 complex = complex of Holliday Junction:p-MRN:p-S1981,Ac-K3016-ATM:KAT5:EXO1,DNA2:BLM,WRN:p-S990,Ac-K1249-BRIP1:p-BRCA1-C complex:PALB2:p-T3387-BRCA2:SEM1:p-T309-RAD51:RAD51AP1:CX3 complex, FIRRM:FIGNL1
References, PMID: 29608566, 23754376

8. FIGNL1 binds SPIDR
SPIDR + FIRRM:FIGNL1 -> FIRRM:FIGNL1:SPIDR
Compartment: nucleoplasm
Where:
  FIRRM:FIGNL1:SPIDR = complex of SPIDR, FIRRM:FIGNL1
References, PMID: 23754376

9. SPIDR binds BLM:TOP3A:RMI1:RMI2
BLM:TOP3A:RMI1:RMI2 + SPIDR -> BLM:TOP3A:RMI1:RMI2:SPIDR
Compartment: nucleoplasm
Where:
  BLM:TOP3A:RMI1:RMI2:SPIDR = complex of BLM:TOP3A:RMI1:RMI2, SPIDR
References, PMID: 23509288

Participating genes (34): ATM, BARD1, BLM, BRCA1, BRIP1, DNA2, EME1, EME2, EXO1, FIGNL1, FIRRM, GEN1, I3LFN0, KAT5, MRE11, MUS81, NBN, PALB2, RAD50, RAD51, RAD51AP1, RAD51B, RAD51C, RAD51D, RBBP8, RMI1, RMI2, SLX1A, SLX4, SPIDR, TOP3A, WRN, XRCC2, XRCC3

These steps make up the pathway: Resolution of D-loop Structures through Holliday Junction Intermediates
Reactome R-SSC-5693568

Parent pathway: Resolution of D-Loop Structures

References, PMID: 14527420, 29608566, 24509834, 24371268, 23509288, 19596236, 14685245, 22645308, 24076221, 24831703, 23754376